Organism: Chlamydomonas reinhardtii
Source: MapMan bin assignment (MapMan 3, JGI v5.5)

Phosphatidate cytidylyltransferase (1):
CHLRE_09g396250v5

MapMan bin: Co-factor and vitamine metabolism;secondary metabolism > isoprenoids > tocopherol biosynthesis;lipid metabolism > phospholipid synthesis
Parent bin: Co-factor and vitamine metabolism;secondary metabolism > isoprenoids > tocopherol biosynthesis;lipid metabolism
Child terms with annotated genes: Co-factor and vitamine metabolism;secondary metabolism > isoprenoids > tocopherol biosynthesis;lipid metabolism > phospholipid synthesis > phosphatidate cytidylyltransferase (1)
